Organism: Thermoproteus tenax Kra 1, genome GCF_000253055.1 (Crenarchaeota); 4 of 10 orthologous groups of one pathway present.

- PorA, Pyruvate:ferredoxin oxidoreductase or related 2-oxoacid:ferredoxin oxidoreductase, alpha subunit (COG0674; EC 1.2.7.1): TTX_RS01075 (WP_014126145.1, 398 aa), TTX_RS06960 (WP_167828103.1, 558 aa), TTX_RS08495 (WP_014127633.1, 635 aa), TTX_RS08620 (WP_014127659.1, 383 aa), TTX_RS09840 (WP_014127900.1, 396 aa)
- PorB, Pyruvate:ferredoxin oxidoreductase or related 2-oxoacid:ferredoxin oxidoreductase, beta subunit (COG1013; EC 1.2.7.1): TTX_RS01080 (WP_231818821.1, 302 aa), TTX_RS06955 (WP_014127337.1, 302 aa), TTX_RS08490 (WP_014127632.1, 315 aa), TTX_RS09835 (WP_014127899.1, 315 aa)
- PorG, Pyruvate:ferredoxin oxidoreductase or related 2-oxoacid:ferredoxin oxidoreductase, gamma subunit (COG1014; EC 1.2.7.1): TTX_RS01070 (WP_014126144.1, 311 aa), TTX_RS03445 (WP_014126626.1, 181 aa), TTX_RS06960 (WP_167828103.1, 558 aa), TTX_RS08495 (WP_014127633.1, 635 aa), TTX_RS08610 (WP_014127656.1, 185 aa), TTX_RS09850 (WP_014127902.1, 173 aa)
- PorD, Pyruvate:ferredoxin oxidoreductase or related 2-oxoacid:ferredoxin oxidoreductase, delta subunit (COG1144; EC 1.2.7.1): TTX_RS01070 (WP_014126144.1, 311 aa), TTX_RS08615 (WP_014127658.1, 87 aa), TTX_RS09845 (WP_014127901.1, 102 aa)
Not found in this genome: AcoB (COG0022), AceF (COG0508), AcoA (COG1071), PflD (COG1882), AceE (COG2609), PDC1 (COG3961)

Pathway or system: Pyruvate oxidation.
